RNA processing > messenger ribonucleoparticle (mRNP) export > TREX/THO mRNP trafficking complex > regulatory mRNA export factor (ZC11A)
Phyllostachys edulis, MapMan bin assignment (PLAZA 5.0)

Identifier: 16.10.1.6
Parent bin: RNA processing > messenger ribonucleoparticle (mRNP) export > TREX/THO mRNP trafficking complex

Genes assigned to this bin (4):
PH02Gene00351 PH02Gene27920 PH02Gene43143 PH02Gene28052
